MapMan bin: Cell wall organisation > sporopollenin > biosynthesis
Species: Musa acuminata
Database: MapMan bin assignment (PLAZA 5.0)
Identifier: 21.8.1
Parent bin: Cell wall organisation > sporopollenin
Child terms with annotated genes: Cell wall organisation > sporopollenin > biosynthesis > transcriptional regulator (MS1) (1); Cell wall organisation > sporopollenin > biosynthesis > transcriptional key regulator (MS188) (1); Cell wall organisation > sporopollenin > biosynthesis > acyl-CoA synthetase (ACS5) (1); Cell wall organisation > sporopollenin > biosynthesis > fatty acyl-CoA reductase (MS2) (1); Cell wall organisation > sporopollenin > biosynthesis > hydroxyalkyl alpha-pyrone synthase (1); Cell wall organisation > sporopollenin > biosynthesis > tetraketide alpha-pyrone reductase (TKPR) (1); Cell wall organisation > sporopollenin > biosynthesis > medium-chain fatty acid hydroxylase (DEX2) (1); Cell wall organisation > sporopollenin > biosynthesis > long-chain fatty acid hydroxylase (1)

Cell wall organisation > sporopollenin > biosynthesis > transcriptional regulator (MS1) (1):
Ma08_g23580

Cell wall organisation > sporopollenin > biosynthesis > transcriptional key regulator (MS188) (1):
Ma05_g24840

Cell wall organisation > sporopollenin > biosynthesis > acyl-CoA synthetase (ACS5) (1):
Ma06_g37880

Cell wall organisation > sporopollenin > biosynthesis > fatty acyl-CoA reductase (MS2) (1):
Ma04_g25150

Cell wall organisation > sporopollenin > biosynthesis > hydroxyalkyl alpha-pyrone synthase (1):
Ma05_g19020

Cell wall organisation > sporopollenin > biosynthesis > tetraketide alpha-pyrone reductase (TKPR) (1):
Ma06_g24720

Cell wall organisation > sporopollenin > biosynthesis > medium-chain fatty acid hydroxylase (DEX2) (1):
Ma08_g33570

Cell wall organisation > sporopollenin > biosynthesis > long-chain fatty acid hydroxylase (1):
Ma08_g18570
